Organism: Tenacibaculum maritimum NCIMB 2154. Proteins placed by automatic annotation (unreviewed entries).

Sub-pathway: sirohydrochlorin from precorrin-2
Step 1 of 1: precorrin-2 dehydrogenase (EC 1.3.1.76). Genes: sirC (MARIT_2611, A0A2H1EC46)
  precorrin-2 + NAD(+) = sirohydrochlorin + NADH + 2 H(+) [RHEA:15613]

Pathway: siroheme biosynthesis (porphyrin-containing compound metabolism) in Tenacibaculum maritimum NCIMB 2154.
